Organism: Agrococcus sp. SGAir0287, genome GCF_005484985.1 (Actinomycetota); 6 of 7 orthologous groups of one pathway present.

- SsuD, Pyrimidine monooxygenase RutA (COG2141; EC 1.14.99.46): C1N71_RS01230 (WP_137754745.1, 456 aa), C1N71_RS03890 (WP_137755216.1, 318 aa), C1N71_RS04780 (WP_137755371.1, 464 aa), C1N71_RS05540 (WP_137755499.1, 271 aa), C1N71_RS05615 (WP_137755512.1, 751 aa), C1N71_RS05805 (WP_137755543.1, 301 aa), C1N71_RS05810 (WP_137755544.1, 344 aa), C1N71_RS06520 (WP_137755659.1, 347 aa), C1N71_RS07455 (WP_137757258.1, 331 aa), C1N71_RS08875 (WP_137756061.1, 341 aa), C1N71_RS10210 (WP_137756299.1, 338 aa), C1N71_RS10920 (WP_137756427.1, 339 aa), C1N71_RS12755 (WP_137757337.1, 383 aa), C1N71_RS12795 (WP_137756755.1, 272 aa), C1N71_RS13750 (WP_137756928.1, 335 aa)
  (1) uracil + FMNH2 + NADH + O2 = (Z)-3-ureidoacrylate + FMN + NAD(+) + H2O + H(+). (2) thymine + FMNH2 + NADH + O2 = (Z)-2-methylureidoacrylate + FMN + NAD(+) + H2O + H(+)
- PncA, Ureidoacrylate amidohydrolase (COG1335; EC 3.5.1.110): C1N71_RS03070 (WP_137755070.1, 186 aa), C1N71_RS03295 (WP_137755109.1, 187 aa)
  (1) (Z)-3-ureidoacrylate + H2O + H(+) = (Z)-3-aminoacrylate + NH4(+) + CO2. (2) (Z)-2-methylureidoacrylate + H2O + H(+) = (Z)-2-methylaminoacrylate + NH4(+) + CO2
- RidA, Enamine deaminase RidA (COG0251; EC 3.5.99.10): C1N71_RS00855 (WP_137754678.1, 162 aa), C1N71_RS03140 (WP_137755081.1, 152 aa)
  (1) 2-iminobutanoate + H2O = 2-oxobutanoate + NH4(+). (2) 2-iminopropanoate + H2O = pyruvate + NH4(+)
- NfnB, Malonic semialdehyde reductase (COG0778; EC 1.1.1.298): C1N71_RS12785 (WP_137756753.1, 191 aa), C1N71_RS14590 (WP_137757072.1, 270 aa)
  3-hydroxypropanoate + NADP(+) = 3-oxopropanoate + NADPH + H(+)
- YdfG, 3-hydroxy acid dehydrogenase (COG4221; 1.1.1.298;EC 1.1.1.381): C1N71_RS05420 (WP_175414116.1, 262 aa)
  3-hydroxypropanoate + NADP(+) = 3-oxopropanoate + NADPH + H(+); L-allo-threonine + NADP(+) = aminoacetone + CO2 + NADPH
- UraA, Xanthine/uracil permease (COG2233): C1N71_RS01835 (WP_137754854.1, 442 aa)
Not found in this genome: RutF (COG1853)

Pathway or system: Pyrimidine degradation.
